A KEGG organism pathway
Organism: Fuerstiella marisgermanici (Prokaryotes > Bacteria > Planctomycetota > Fuerstiella)
Genes are placed on KEGG's reference pathway by orthology. The organism may not use every step.

## Genes
* mfd_2 (Fuma_05960): Transcription-repair-coupling factor [K03723; EC 5.6.2.4]
* uvrA_3 (Fuma_04189): Excinuclease ABC subunit A [K03701]
* uvrA_2 (Fuma_02462): Excinuclease ABC subunit A [K03701]
* uvrA_1 (Fuma_00396): Excinuclease ABC subunit A [K03701]
* uvrB (Fuma_01743): Excinuclease ABC subunit B [K03702]
* uvrC (Fuma_02065): Excinuclease ABC subunit C [K03703]
* pcrA_1 (Fuma_04118): ATP-dependent DNA helicase PcrA [K03657; EC 5.6.2.4]
* pcrA_2 (Fuma_06586): ATP-dependent DNA helicase PcrA [K03657; EC 5.6.2.4]
* polA (Fuma_05204): DNA polymerase I [K02335; EC 2.7.7.7]
* ligA (Fuma_00704): DNA ligase [K01972; EC 6.5.1.2]

Name of this pathway: Nucleotide excision repair - Fuerstiella marisgermanici
KEGG pathway fmr03420
Class: Genetic Information Processing > Replication and repair

Nucleotide excision repair (NER) is a mechanism to recognize and repair bulky DNA damage caused by compounds, environmental carcinogens, and exposure to UV-light. In humans hereditary defects in the NER pathway are linked to at least three diseases: xeroderma pigmentosum (XP), Cockayne syndrome (CS), and trichothiodystrophy (TTD). The repair of damaged DNA involves at least 30 polypeptides within two different sub-pathways of NER known as transcription-coupled repair (TCR-NER) and global genome repair (GGR-NER). TCR refers to the expedited repair of lesions located in the actively transcribed strand of genes by RNA polymerase II (RNAP II). In GGR-NER the first step of damage recognition involves XPC-hHR23B complex together with XPE complex (in prokaryotes, uvrAB complex). The following steps of GGR-NER and TCR-NER are similar.
